A KEGG organism pathway
Organism: Sporosarcina oncorhynchi (Prokaryotes > Bacteria > Bacilli > Sporosarcina)
Derived from the reference map by orthology, which does not show that the pathway is active here.

## Reaction sequence 1
(1) Pyruvate + Thiamin diphosphate => 2-(alpha-Hydroxyethyl)thiamine diphosphate. Pyruvate + Thiamin diphosphate <=> 2-(alpha-Hydroxyethyl)thiamine diphosphate + CO2 (R00014, EC 1.2.4.1). Catalysed by pyruvate dehydrogenase E1 component subunit alpha: pdhA (QWT69_09840); pyruvate dehydrogenase E1 component subunit beta: QWT69_09835.
(2) 2-(alpha-Hydroxyethyl)thiamine diphosphate + Enzyme N6-(lipoyl)lysine <=> [Dihydrolipoyllysine-residue acetyltransferase] S-acetyldihydrolipoyllysine + Thiamin diphosphate (R03270, EC 1.2.4.1). Catalysed by pyruvate dehydrogenase E1 component subunit alpha: pdhA; pyruvate dehydrogenase E1 component subunit beta: QWT69_09835.
(3) [Dihydrolipoyllysine-residue acetyltransferase] S-acetyldihydrolipoyllysine => Acetyl-CoA + Enzyme N6-(dihydrolipoyl)lysine. Acetyl-CoA + Enzyme N6-(dihydrolipoyl)lysine <=> CoA + [Dihydrolipoyllysine-residue acetyltransferase] S-acetyldihydrolipoyllysine (R02569, EC 2.3.1.12). Catalysed by pyruvate dehydrogenase E2 component (dihydrolipoyllysine-residue acetyltransferase): QWT69_09830.
Alternative to steps 1-3: Pyruvate => Acetyl-CoA. Pyruvate + CoA + NAD+ <=> Acetyl-CoA + CO2 + NADH + H+ (R00209, EC 1.2.1.104). Catalysed by pyruvate dehydrogenase E1 component subunit alpha: pdhA; pyruvate dehydrogenase E1 component subunit beta: QWT69_09835; dihydrolipoyl dehydrogenase: lpdA (QWT69_07305), lpdA (QWT69_09825), QWT69_13610; pyruvate dehydrogenase E2 component (dihydrolipoyllysine-residue acetyltransferase): QWT69_09830.
(4) Enzyme N6-(dihydrolipoyl)lysine <=> Enzyme N6-(lipoyl)lysine. Enzyme N6-(dihydrolipoyl)lysine + NAD+ <=> Enzyme N6-(lipoyl)lysine + NADH + H+ (R07618, EC 1.8.1.4). Catalysed by dihydrolipoyl dehydrogenase: lpdA, QWT69_13610.

## Reaction sequence 2
(1) Glycine + Lipoylprotein <=> [Protein]-S8-aminomethyldihydrolipoyllysine + CO2 (R03425, EC 1.4.4.2). Catalysed by glycine cleavage system P protein (glycine dehydrogenase) subunit 1: gcvPA (QWT69_07105); glycine cleavage system P protein (glycine dehydrogenase) subunit 2: gcvPB (QWT69_07110).
(2) [Protein]-S8-aminomethyldihydrolipoyllysine + Tetrahydrofolate <=> Dihydrolipoylprotein + 5,10-Methylenetetrahydrofolate + Ammonia (R04125, EC 2.1.2.10). Catalysed by glycine cleavage system T protein (aminomethyltransferase): gcvT (QWT69_07100).
(3) Dihydrolipoylprotein <=> Lipoylprotein. Dihydrolipoylprotein + NAD+ <=> Lipoylprotein + NADH + H+ (R03815, EC 1.8.1.4). Catalysed by dihydrolipoyl dehydrogenase: lpdA, QWT69_13610.
(4) From the substrate of step 2: Glycine + Tetrahydrofolate => Ammonia + 5,10-Methylenetetrahydrofolate. Glycine + Tetrahydrofolate + NAD+ <=> 5,10-Methylenetetrahydrofolate + Ammonia + CO2 + NADH + H+ (R01221, EC 1.4.1.27). Catalysed by glycine cleavage system P protein (glycine dehydrogenase) subunit 1: gcvPA; glycine cleavage system P protein (glycine dehydrogenase) subunit 2: gcvPB; dihydrolipoyl dehydrogenase: lpdA, QWT69_13610; glycine cleavage system T protein (aminomethyltransferase): gcvT; glycine cleavage system H protein: gcvH (QWT69_11030).

## Reaction sequence 3
(1) Octanoyl-[acp] => [Glycine cleavage system H]-N6-octanoyl-L-lysine. Octanoyl-[acp] + Glycine cleavage system H <=> [Glycine cleavage system H]-N6-octanoyl-L-lysine + Acyl-carrier protein (R12428, EC 2.3.1.181). Catalysed by lipoyl(octanoyl) transferase: QWT69_07135.
(2) [Glycine cleavage system H]-N6-octanoyl-L-lysine => Dihydrolipoylprotein. [Glycine cleavage system H]-N6-octanoyl-L-lysine + [Fe-S] cluster scaffold protein carrying a [4Fe-4S]2+ cluster + 2 S-Adenosyl-L-methionine + 2 Reduced [2Fe-2S] ferredoxin + 8 H+ <=> Dihydrolipoylprotein + [Fe-S] cluster scaffold protein + 2 Hydrogen sulfide + 4 Fe2+ + 2 L-Methionine + 2 5'-Deoxyadenosine + 2 Oxidized [2Fe-2S] ferredoxin (R12424, EC 2.8.1.8). Catalysed by lipoyl synthase: lipA (QWT69_10925).
(3) Dihydrolipoylprotein => Enzyme N6-(dihydrolipoyl)lysine. Dihydrolipoylprotein + Lipoyl-carrier protein E2 <=> Glycine cleavage system H + Enzyme N6-(dihydrolipoyl)lysine (R12432, EC 2.3.1.204). Catalysed by lipoyl-[GcvH]:protein N-lipoyltransferase: QWT69_02140.

## Further reactions
[Lipoyl-carrier protein E2]-N6-octanoyl-L-lysine => Enzyme N6-(dihydrolipoyl)lysine. [Lipoyl-carrier protein E2]-N6-octanoyl-L-lysine + [Fe-S] cluster scaffold protein carrying a [4Fe-4S]2+ cluster + 2 S-Adenosyl-L-methionine + 2 Reduced [2Fe-2S] ferredoxin + 8 H+ <=> Enzyme N6-(dihydrolipoyl)lysine + [Fe-S] cluster scaffold protein + 2 Hydrogen sulfide + 4 Fe2+ + 2 L-Methionine + 2 5'-Deoxyadenosine + 2 Oxidized [2Fe-2S] ferredoxin (R12423, EC 2.8.1.8). Catalysed by lipoyl synthase: lipA.
Links Enzyme N6-(dihydrolipoyl)lysine + 2-Methylpropanoyl-CoA and [Dihydrolipoyllysine-residue (2-methylpropanoyl)transferase] S-(2-methylpropanoyl)dihydrolipoyllysine. 2-Methylpropanoyl-CoA + Enzyme N6-(dihydrolipoyl)lysine <=> CoA + [Dihydrolipoyllysine-residue (2-methylpropanoyl)transferase] S-(2-methylpropanoyl)dihydrolipoyllysine (R02662, EC 2.3.1.168). Catalysed by 2-oxoisovalerate dehydrogenase E2 component (dihydrolipoyl transacylase): QWT69_07320, QWT69_13615.
Links Enzyme N6-(dihydrolipoyl)lysine + (S)-2-Methylbutanoyl-CoA and [Dihydrolipoyllysine-residue (2-methylpropanoyl)transferase] S-(2-methylbutanoyl)dihydrolipoyllysine. (S)-2-Methylbutanoyl-CoA + Enzyme N6-(dihydrolipoyl)lysine <=> CoA + [Dihydrolipoyllysine-residue (2-methylpropanoyl)transferase] S-(2-methylbutanoyl)dihydrolipoyllysine (R03174, EC 2.3.1.168). Catalysed by 2-oxoisovalerate dehydrogenase E2 component (dihydrolipoyl transacylase): QWT69_07320, QWT69_13615.
Links Enzyme N6-(dihydrolipoyl)lysine + 3-Methylbutanoyl-CoA and [Dihydrolipoyllysine-residue (2-methylpropanoyl)transferase] S-(3-methylbutanoyl)dihydrolipoyllysine. 3-Methylbutanoyl-CoA + Enzyme N6-(dihydrolipoyl)lysine <=> CoA + [Dihydrolipoyllysine-residue (2-methylpropanoyl)transferase] S-(3-methylbutanoyl)dihydrolipoyllysine (R04097, EC 2.3.1.168). Catalysed by 2-oxoisovalerate dehydrogenase E2 component (dihydrolipoyl transacylase): QWT69_07320, QWT69_13615.
2-Oxoglutarate + Thiamin diphosphate => 3-Carboxy-1-hydroxypropyl-ThPP. 2-Oxoglutarate + Thiamin diphosphate <=> 3-Carboxy-1-hydroxypropyl-ThPP + CO2 (R00621, EC 1.2.4.2). Catalysed by 2-oxoglutarate dehydrogenase E1 component: QWT69_07775.
3-Carboxy-1-hydroxypropyl-ThPP + Enzyme N6-(lipoyl)lysine <=> [Dihydrolipoyllysine-residue succinyltransferase] S-succinyldihydrolipoyllysine + Thiamin diphosphate (R03316, EC 1.2.4.2). Catalysed by 2-oxoglutarate dehydrogenase E1 component: QWT69_07775.
Links Thiamin diphosphate + 3-Methyl-2-oxobutanoic acid and 2-Methyl-1-hydroxypropyl-ThPP. 3-Methyl-2-oxobutanoic acid + Thiamin diphosphate <=> 2-Methyl-1-hydroxypropyl-ThPP + CO2 (R07599, EC 1.2.4.4). Catalysed by 2-oxoisovalerate dehydrogenase E1 component subunit alpha: QWT69_07310, pdhA (QWT69_13625); 2-oxoisovalerate dehydrogenase E1 component subunit beta: QWT69_07315, QWT69_13620.
Links 2-Methyl-1-hydroxypropyl-ThPP + Enzyme N6-(lipoyl)lysine and Thiamin diphosphate + [Dihydrolipoyllysine-residue (2-methylpropanoyl)transferase] S-(2-methylpropanoyl)dihydrolipoyllysine. 2-Methyl-1-hydroxypropyl-ThPP + Enzyme N6-(lipoyl)lysine <=> [Dihydrolipoyllysine-residue (2-methylpropanoyl)transferase] S-(2-methylpropanoyl)dihydrolipoyllysine + Thiamin diphosphate (R07600, EC 1.2.4.4). Catalysed by 2-oxoisovalerate dehydrogenase E1 component subunit alpha: QWT69_07310, pdhA; 2-oxoisovalerate dehydrogenase E1 component subunit beta: QWT69_07315, QWT69_13620.
Links Thiamin diphosphate + 4-Methyl-2-oxopentanoate and 3-Methyl-1-hydroxybutyl-ThPP. 4-Methyl-2-oxopentanoate + Thiamin diphosphate <=> 3-Methyl-1-hydroxybutyl-ThPP + CO2 (R07601, EC 1.2.4.4). Catalysed by 2-oxoisovalerate dehydrogenase E1 component subunit alpha: QWT69_07310, pdhA; 2-oxoisovalerate dehydrogenase E1 component subunit beta: QWT69_07315, QWT69_13620.
Links 3-Methyl-1-hydroxybutyl-ThPP + Enzyme N6-(lipoyl)lysine and Thiamin diphosphate + [Dihydrolipoyllysine-residue (2-methylpropanoyl)transferase] S-(3-methylbutanoyl)dihydrolipoyllysine. 3-Methyl-1-hydroxybutyl-ThPP + Enzyme N6-(lipoyl)lysine <=> [Dihydrolipoyllysine-residue (2-methylpropanoyl)transferase] S-(3-methylbutanoyl)dihydrolipoyllysine + Thiamin diphosphate (R07602, EC 1.2.4.4). Catalysed by 2-oxoisovalerate dehydrogenase E1 component subunit alpha: QWT69_07310, pdhA; 2-oxoisovalerate dehydrogenase E1 component subunit beta: QWT69_07315, QWT69_13620.
Links Thiamin diphosphate + (S)-3-Methyl-2-oxopentanoic acid and 2-Methyl-1-hydroxybutyl-ThPP. (S)-3-Methyl-2-oxopentanoic acid + Thiamin diphosphate <=> 2-Methyl-1-hydroxybutyl-ThPP + CO2 (R07603, EC 1.2.4.4). Catalysed by 2-oxoisovalerate dehydrogenase E1 component subunit alpha: QWT69_07310, pdhA; 2-oxoisovalerate dehydrogenase E1 component subunit beta: QWT69_07315, QWT69_13620.
Links 2-Methyl-1-hydroxybutyl-ThPP + Enzyme N6-(lipoyl)lysine and Thiamin diphosphate + [Dihydrolipoyllysine-residue (2-methylpropanoyl)transferase] S-(2-methylbutanoyl)dihydrolipoyllysine. 2-Methyl-1-hydroxybutyl-ThPP + Enzyme N6-(lipoyl)lysine <=> [Dihydrolipoyllysine-residue (2-methylpropanoyl)transferase] S-(2-methylbutanoyl)dihydrolipoyllysine + Thiamin diphosphate (R07604, EC 1.2.4.4). Catalysed by 2-oxoisovalerate dehydrogenase E1 component subunit alpha: QWT69_07310, pdhA; 2-oxoisovalerate dehydrogenase E1 component subunit beta: QWT69_07315, QWT69_13620.
[Dihydrolipoyllysine-residue succinyltransferase] S-glutaryldihydrolipoyllysine => Enzyme N6-(dihydrolipoyl)lysine + Glutaryl-CoA. Glutaryl-CoA + Enzyme N6-(dihydrolipoyl)lysine <=> CoA + [Dihydrolipoyllysine-residue succinyltransferase] S-glutaryldihydrolipoyllysine (R02571, EC 2.3.1.61). Catalysed by 2-oxoglutarate dehydrogenase E2 component (dihydrolipoamide succinyltransferase): odhB (QWT69_07780).
[Dihydrolipoyllysine-residue succinyltransferase] S-succinyldihydrolipoyllysine => Succinyl-CoA + Enzyme N6-(dihydrolipoyl)lysine. Succinyl-CoA + Enzyme N6-(dihydrolipoyl)lysine <=> CoA + [Dihydrolipoyllysine-residue succinyltransferase] S-succinyldihydrolipoyllysine (R02570, EC 2.3.1.61). Catalysed by 2-oxoglutarate dehydrogenase E2 component (dihydrolipoamide succinyltransferase): odhB.
(R)-Lipoate => Lipoyl-AMP. ATP + (R)-Lipoate <=> Diphosphate + Lipoyl-AMP (R07770, EC 6.3.1.20). Catalysed by lipoate---protein ligase: QWT69_04200.
Octanoic acid => [Lipoyl-carrier protein E2]-N6-octanoyl-L-lysine. ATP + Octanoic acid + Lipoyl-carrier protein E2 <=> [Lipoyl-carrier protein E2]-N6-octanoyl-L-lysine + AMP + Diphosphate (R12429, EC 6.3.1.20). Catalysed by lipoate---protein ligase: QWT69_04200.
(R)-Lipoate => Lipoylprotein. ATP + (R)-Lipoate + Glycine cleavage system H <=> Lipoylprotein + AMP + Diphosphate (R12433, EC 6.3.1.20). Catalysed by lipoate---protein ligase: QWT69_04200.
Dihydrolipoate => Dihydrolipoyl-AMP. ATP + Dihydrolipoate <=> Dihydrolipoyl-AMP + Diphosphate (R12434). Catalysed by lipoate---protein ligase: QWT69_04200.
(R)-Lipoate => Enzyme N6-(lipoyl)lysine. ATP + (R)-Lipoate + Lipoyl-carrier protein E2 <=> Enzyme N6-(lipoyl)lysine + AMP + Diphosphate (R12449, EC 6.3.1.20). Catalysed by lipoate---protein ligase: QWT69_04200.

This pathway is Lipoic acid metabolism - Sporosarcina oncorhynchi.
KEGG pathway sow00785
Class: Metabolism > Metabolism of cofactors and vitamins

## Modules complete in this genome
Glycine cleavage system (M00621)
Pyruvate oxidation, pyruvate => acetyl-CoA (M00307)
Lipoic acid biosynthesis, animals and bacteria, octanoyl-ACP => dihydrolipoyl-H => dihydrolipoyl-E2 (M00883)
